Pyruvate metabolism in Bacteroides clarus ERR2230074
Subsystem of AGORA2 Bacteroides clarus ERR2230074, a genome-scale metabolic model of Bacteroides clarus ERR2230074, version 2.01. It holds 12 reactions and 11 genes.

- Acetate + ATP <=> Acetyl phosphate + ADP in the cytosol. acetate kinase (EC 2.7.2.1), encoded by ERR2230074.contigs.RAST.CDS.1555. MetaNetX MNXR390.
- Acetyl-CoA + hydrogenphosphate <=> Acetyl phosphate + Coenzyme A in the cytosol. phosphotransacetylase (EC 2.3.1.8), encoded by ERR2230074.contigs.RAST.CDS.1556. MetaNetX MNXR4502.
- butanol + Nicotinamide adenine dinucleotide <=> Butanal + proton + Nicotinamide adenine dinucleotide - reduced in the cytosol. alcohol dehydrogenase (butanol) (EC 1.1.1.-), encoded by unknown gene and ERR2230074.contigs.RAST.CDS.2243. MetaNetX MNXR15352.
- 2 Ferricytochrome c + D-lactate => 2 Ferrocytochrome C + 2 proton + Pyruvate in the cytosol. D-Lactate dehydrogenase irreversible (EC 1.1.2.4, 1.1.2.5), encoded by ERR2230074.contigs.RAST.CDS.932. MetaNetX MNXR68632.
- D-lactate + Nicotinamide adenine dinucleotide <=> proton + Nicotinamide adenine dinucleotide - reduced + Pyruvate in the cytosol. D-Lactate Dehydrogenase (EC 1.1.1.28), encoded by ERR2230074.contigs.RAST.CDS.932. Rhea 16372; KEGG R00704; MetaNetX MNXR101037.
- Coenzyme A + Pyruvate => Acetyl-CoA + Formate in the cytosol. pyruvate formate lyase (EC 2.3.1.54), encoded by ERR2230074.contigs.RAST.CDS.964 or ERR2230074.contigs.RAST.CDS.965. MetaNetX MNXR4175.
- Acetyl-CoA + Carboxybiotin-carboxyl-carrier protein => Holocarboxylase (biotin covalent bound to Lys residue of apoC) + Malonyl-CoA in the cytosol. Acetyl-CoA:carbon-dioxide ligase (ADP-forming) (EC 6.4.1.2), encoded by ERR2230074.contigs.RAST.CDS.2666 and ERR2230074.contigs.RAST.CDS.2666. MetaNetX MNXR48676.
- Acetyl-CoA + Carbon dioxide + Reduced ferredoxin <=> Coenzyme A + Oxidized ferredoxin + proton + Pyruvate in the cytosol. Pyruvate-flavodoxin oxidoreductase (EC 1.2.7.-) (EC 1.2.7.1), encoded by ERR2230074.contigs.RAST.CDS.2862. MetaNetX MNXR84837.
- D-lactate + Ubiquinone-8 => Pyruvate + Ubiquinol-8 in the cytosol. D-lactate dehydrogenase (EC 1.1.2.4), encoded by ERR2230074.contigs.RAST.CDS.932. MetaNetX MNXR69308.
- L-malate + Nicotinamide adenine dinucleotide phosphate => Carbon dioxide + Nicotinamide adenine dinucleotide phosphate - reduced + Pyruvate in the cytosol. Malic Enzyme (NADP) (EC 1.1.1.40), encoded by ERR2230074.contigs.RAST.CDS.1444. Rhea 18256; KEGG R00216; MetaNetX MNXR101443.
- Dihydroxyacetone phosphate => methylglyoxal + hydrogenphosphate in the cytosol. Methylglyoxal Synthase (EC 4.2.3.3), encoded by ERR2230074.contigs.RAST.CDS.1270. Rhea 17940; KEGG R01016; MetaNetX MNXR101551.
- Reduced glutathione + methylglyoxal => (R)-S-lactoylglutathionate(1-) in the cytosol. Lactoylglutathione Lyase (EC 4.4.1.5), encoded by ERR2230074.contigs.RAST.CDS.936. Rhea 19072; KEGG R02530; MetaNetX MNXR100355.